One subsystem of ecMitoYeast_batch (mitoYeast-GEM), a genome-scale metabolic model of Saccharomyces cerevisiae S288C: 18 reactions and 7 genes.

- ATP + D-fructose 6-phosphate -> pmet_r_0886 in the cytoplasm. phosphofructokinase (arm), encoded by PFK2 or (PFK1 and PFK2).
- 7.7809e-07 holo_prot_P16862 + pmet_r_0886 -> ADP + D-fructose 1,6-bisphosphate + H+ in the cytoplasm. phosphofructokinase (No1), encoded by PFK2.
- 4.3268e-07 holo_prot_P16861 + 4.3268e-07 holo_prot_P16862 + pmet_r_0886 -> ADP + D-fructose 1,6-bisphosphate + H+ in the cytoplasm. phosphofructokinase (No2), encoded by PFK1 and PFK2.
- ATP + sedoheptulose 7-phosphate -> pmet_r_0887 in the cytoplasm. phosphofructokinase (s7p) (arm), encoded by PFK2 or (PFK1 and PFK2).
- 7.7809e-07 holo_prot_P16862 + pmet_r_0887 -> ADP + H+ + sedoheptulose 1,7-bisphosphate in the cytoplasm. phosphofructokinase (s7p) (No1), encoded by PFK2.
- 4.3268e-07 holo_prot_P16861 + 4.3268e-07 holo_prot_P16862 + pmet_r_0887 -> ADP + H+ + sedoheptulose 1,7-bisphosphate in the cytoplasm. phosphofructokinase (s7p) (No2), encoded by PFK1 and PFK2.
- 2-phospho-D-glyceric acid -> pmet_r_0366 in the cytoplasm. enolase (arm), encoded by ERR2 or ENO1 or ENO2 or ERR3 or ERR1.
- 1.2077e-06 holo_prot_P0CX11 + pmet_r_0366 -> H2O + phosphoenolpyruvate in the cytoplasm. enolase (No1), encoded by ERR2.
- H2O + phosphoenolpyruvate -> pmet_r_0366_REV in the cytoplasm. enolase (reversible) (arm), encoded by ERR2 or ENO1 or ENO2 or ERR3 or ERR1.
- 8.1531e-06 holo_prot_P0CX11 + pmet_r_0366_REV -> 2-phospho-D-glyceric acid in the cytoplasm. enolase (reversible) (No1), encoded by ERR2.
- 1.20773e-06 holo_prot_P00924 + pmet_r_0366_REV -> 2-phospho-D-glyceric acid in the cytoplasm. enolase (reversible) (No2), encoded by ENO1.
- 3.9124e-06 holo_prot_P00925 + pmet_r_0366_REV -> 2-phospho-D-glyceric acid in the cytoplasm. enolase (reversible) (No3), encoded by ENO2.
- 8.1531e-06 holo_prot_P42222 + pmet_r_0366_REV -> 2-phospho-D-glyceric acid in the cytoplasm. enolase (reversible) (No4), encoded by ERR3.
- 8.1531e-06 holo_prot_P0CX10 + pmet_r_0366_REV -> 2-phospho-D-glyceric acid in the cytoplasm. enolase (reversible) (No5), encoded by ERR1.
- 1.20773e-06 holo_prot_P00924 + pmet_r_0366 -> H2O + phosphoenolpyruvate in the cytoplasm. enolase (No2), encoded by ENO1.
- 3.9124e-06 holo_prot_P00925 + pmet_r_0366 -> H2O + phosphoenolpyruvate in the cytoplasm. enolase (No3), encoded by ENO2.
- 1.2077e-06 holo_prot_P42222 + pmet_r_0366 -> H2O + phosphoenolpyruvate in the cytoplasm. enolase (No4), encoded by ERR3.
- 1.2077e-06 holo_prot_P0CX10 + pmet_r_0366 -> H2O + phosphoenolpyruvate in the cytoplasm. enolase (No5), encoded by ERR1.

Subsystem: RNA degradation